MapMan bin: Photosynthesis > photophosphorylation > photosystem II > PS-II complex > component PsbR
Species: Ceratophyllum demersum
Database: MapMan bin assignment (PLAZA 5.0)
Identifier: 1.1.1.2.8
Parent bin: Photosynthesis > photophosphorylation > photosystem II > PS-II complex

Genes assigned to this bin (3):
- CDE04G0985
- CDE11G0376
- CDE12G0390
